Pathway: Riboflavin metabolism - Solanum stenotomum
KEGG pathway sstn00740
Organism: Solanum stenotomum (Eukaryotes > Plants > Eudicots > Nightshade family)
Derived from the reference map by orthology, which does not show that the pathway is active here.
Class: Metabolism > Metabolism of cofactors and vitamins

Riboflavin biosynthesis, plants and bacteria, GTP => riboflavin/FMN/FAD (module M00125, complete in this genome):
(1) GTP => 2,5-Diamino-6-(5-phospho-D-ribosylamino)pyrimidin-4(3H)-one. GTP + 4 H2O <=> Formate + 2,5-Diamino-6-(5-phospho-D-ribosylamino)pyrimidin-4(3H)-one + 2 Orthophosphate (R00425, EC 3.5.4.25). Catalysed by 3,4-dihydroxy 2-butanone 4-phosphate synthase / GTP cyclohydrolase II: 125844052, 125845193, 125868890.
(2) 2,5-Diamino-6-(5-phospho-D-ribosylamino)pyrimidin-4(3H)-one => 5-Amino-6-(5'-phosphoribosylamino)uracil. 2,5-Diamino-6-(5-phospho-D-ribosylamino)pyrimidin-4(3H)-one + H2O <=> 5-Amino-6-(5'-phosphoribosylamino)uracil + Ammonia (R03459, EC 3.5.4.26). Catalysed by diaminohydroxyphosphoribosylaminopyrimidine deaminase / 5-amino-6-(5-phosphoribosylamino)uracil reductase: 125848625, 125855792.
(3) 5-Amino-6-(5'-phosphoribosylamino)uracil => 5-Amino-6-(5'-phospho-D-ribitylamino)uracil. 5-Amino-6-(5'-phospho-D-ribitylamino)uracil + NADP+ <=> 5-Amino-6-(5'-phosphoribosylamino)uracil + NADPH + H+ (R03458, EC 1.1.1.193). Catalysed by diaminohydroxyphosphoribosylaminopyrimidine deaminase / 5-amino-6-(5-phosphoribosylamino)uracil reductase: 125848625, 125855792.
(4) 5-Amino-6-(5'-phospho-D-ribitylamino)uracil => 5-Amino-6-(1-D-ribitylamino)uracil. 5-Amino-6-(5'-phospho-D-ribitylamino)uracil + H2O <=> 5-Amino-6-(1-D-ribitylamino)uracil + Orthophosphate (R07280, EC 3.1.3.104). Catalysed by FMN hydrolase / 5-amino-6-(5-phospho-D-ribitylamino)uracil phosphatase: 125868129; 5-amino-6-(5-phospho-D-ribitylamino)uracil phosphatase: 125843309.
(5) New starting compound: D-Ribulose 5-phosphate => L-3,4-Dihydroxybutan-2-one 4-phosphate. D-Ribulose 5-phosphate <=> L-3,4-Dihydroxybutan-2-one 4-phosphate + Formate (R07281, EC 4.1.99.12). Catalysed by 3,4-dihydroxy 2-butanone 4-phosphate synthase / GTP cyclohydrolase II: 125844052, 125845193, 125868890.
(6) 5-Amino-6-(1-D-ribitylamino)uracil + L-3,4-Dihydroxybutan-2-one 4-phosphate => 6,7-Dimethyl-8-(D-ribityl)lumazine. 5-Amino-6-(1-D-ribitylamino)uracil + L-3,4-Dihydroxybutan-2-one 4-phosphate <=> 6,7-Dimethyl-8-(D-ribityl)lumazine + 2 H2O + Orthophosphate (R04457, EC 2.5.1.78). Catalysed by 6,7-dimethyl-8-ribityllumazine synthase: 125863108, 125878209.
(7) 6,7-Dimethyl-8-(D-ribityl)lumazine => Riboflavin. 2 6,7-Dimethyl-8-(D-ribityl)lumazine <=> Riboflavin + 5-Amino-6-(1-D-ribitylamino)uracil (R00066, EC 2.5.1.9). Catalysed by riboflavin synthase: 125876720.
(8) Riboflavin => FMN. ATP + Riboflavin <=> ADP + FMN (R00549, EC 2.7.1.26). Catalysed by riboflavin kinase / FMN hydrolase: 125848494, 125875846.
(9) FMN => FAD. ATP + FMN <=> Diphosphate + FAD (R00161, EC 2.7.7.2). Catalysed by FAD synthetase: 125854550.

Further reactions:
  FMN => Riboflavin. FMN + H2O <=> Riboflavin + Orthophosphate (R00548, EC 3.1.3.102, 3.1.3.2). Catalysed by tartrate-resistant acid phosphatase type 5: 125855301, 125856822, 125858098, 125875022; FMN hydrolase / 5-amino-6-(5-phospho-D-ribitylamino)uracil phosphatase: 125868129; riboflavin kinase / FMN hydrolase: 125848494, 125875846.
  FAD => FMN. FAD + H2O <=> AMP + FMN (R00160, EC 3.6.1.18, 3.6.1.9). Catalysed by ectonucleotide pyrophosphatase/phosphodiesterase family member 1/3: 125876683; ADP-ribose/FAD diphosphatase: 125859727.
  Prenol => Dimethylallyl phosphate. Prenol + ATP <=> Dimethylallyl phosphate + ADP (R12897, EC 2.7.1.-). Catalysed by hydroxyethylthiazole kinase: 125852447.

Compounds on the reference map, across all species:
FAD; GTP; FMN; D-Ribulose 5-phosphate; Dimethylallyl diphosphate; Riboflavin; Ribitol; Reduced riboflavin; 5-Amino-6-(5'-phosphoribosylamino)uracil; 2,5-Diamino-6-(5-phospho-D-ribosylamino)pyrimidin-4(3H)-one; FADH2; Prenol; Lumichrome; Reduced FMN; Dimethylbenzimidazole; 6,7-Dimethyl-8-(D-ribityl)lumazine; 5-Amino-6-(5'-phospho-D-ribitylamino)uracil; 5-Amino-6-(1-D-ribitylamino)uracil; 7-Hydroxy-6-methyl-8-ribityllumazine; L-3,4-Dihydroxybutan-2-one 4-phosphate; 2-Amino-5-formylamino-6-(5-phospho-D-ribosylamino)pyrimidin-4(3H)-one; 2,5-Diamino-6-(5-phospho-D-ribitylamino)pyrimidin-4(3H)-one; Dimethylallyl phosphate; Prenylated FMNH2

Modules complete in this genome:
  Riboflavin biosynthesis, plants and bacteria, GTP => riboflavin/FMN/FAD (M00125)

Related pathways:
  Pentose phosphate pathway; Pentose and glucuronate interconversions; Purine metabolism; Porphyrin metabolism; Terpenoid backbone biosynthesis
